Organism: Flexivirga oryzae. Proteins placed by automatic annotation (unreviewed entries).

Other members. Genes: FHU39_003596 (A0A839NEI2)

Pathway: L-phenylalanine degradation (amino-acid degradation) in Flexivirga oryzae.
